Organism: Quisquiliibacterium transsilvanicum. Proteins placed by automatic annotation (unreviewed entries).

Member: trehalose-phosphatase (EC 3.1.3.12). Genes: HNQ70_000599 (A0A7W8HG78)
  alpha,alpha-trehalose 6-phosphate + H2O = alpha,alpha-trehalose + phosphate [RHEA:23420]

Pathway: trehalose biosynthesis (glycan biosynthesis) in Quisquiliibacterium transsilvanicum.
